Organism: Carpinus fangiana
Source: MapMan bin assignment (PLAZA 5.0)

Genes assigned to this bin (2):
- Cfa011006
- Cfa026676

MapMan bin: Cell cycle organisation > DNA replication > maturation > auxiliary factor (JHS1/DNA2)
Identifier: 13.2.4.4
Parent bin: Cell cycle organisation > DNA replication > maturation
